Non-phosphorylated Entner-Doudoroff pathway in Geobacillus kaustophilus HTA426

Genome GCF_000009785.1 (Bacilli); 8 of 11 orthologous groups present.

- Gdh, Glucose 1-dehydrogenase (COG1063; EC 1.1.1.47): GK_RS05195 (WP_011230439.1, 378 aa)
  (1) D-glucose + NADP(+) = D-glucono-1,5-lactone + NADPH + H(+). (2) D-glucose + NAD(+) = D-glucono-1,5-lactone + NADH + H(+)
- Gnl, Gluconolactonase (COG3386; EC 3.1.1.17): GK_RS01220 (WP_015373743.1, 364 aa)
  D-glucono-1,5-lactone + H2O = D-gluconate + H(+)
- GntF, Gluconate kinase (COG1070; EC 2.7.1.12): GK_RS09760 (WP_041467867.1, 499 aa), GK_RS10090 (WP_041467874.1, 514 aa)
  D-gluconate + ATP = 6-phospho-D-gluconate + ADP + H(+)
- Gad, Gluconate dehydratase (COG4948; EC 4.2.1.39): GK_RS05140 (WP_011230427.1, 375 aa), GK_RS10155 (WP_011231441.1, 382 aa)
  D-gluconate = 2-dehydro-3-deoxy-D-gluconate + H2O
- CutA, Glyceraldehyde dehydrogenase large chain (COG1529; EC 1.2.99.8): GK_RS00125 (WP_011229495.1, 810 aa), GK_RS02350 (WP_011229883.1, 775 aa)
  D-glyceraldehyde + A + H2O = (R)-glycerate + AH2 + H(+)
- CutB, Glyceraldehyde dehydrogenase medium chain (COG1319; EC 1.2.99.8): GK_RS00115 (WP_011229493.1, 291 aa), GK_RS02345 (WP_011229882.1, 280 aa)
  D-glyceraldehyde + A + H2O = (R)-glycerate + AH2 + H(+)
- CutC, Glyceraldehyde dehydrogenase small chain (COG2080; EC 1.2.99.8): GK_RS00110 (WP_011229492.1, 169 aa), GK_RS02340 (WP_011229881.1, 158 aa)
  D-glyceraldehyde + A + H2O = (R)-glycerate + AH2 + H(+)
- GarK, Glycerate 2-kinase (COG1929; EC 2.7.1.165): GK_RS17690 (WP_011232929.1, 384 aa)
  (R)-glycerate + ATP = (2R)-2-phosphoglycerate + ADP + H(+)
Not found in this genome: Gld (COG2303), GntK (COG3265), GckA (COG2379)
